Teichoic acid biosynthesis - Bartonella quintana RM-11
KEGG pathway bqr00552
Organism: Bartonella quintana RM-11 (Prokaryotes > Bacteria > Alphaproteobacteria > Bartonella)
The steps and any description are KEGG's general ones. This genome's genes are matched to them by orthology.
Class: Metabolism > Glycan biosynthesis and metabolism

[Reactions]
* di-trans,poly-cis-Undecaprenyl diphosphate => di-trans,poly-cis-Undecaprenyl phosphate. di-trans,poly-cis-Undecaprenyl diphosphate + H2O <=> di-trans,poly-cis-Undecaprenyl phosphate + Orthophosphate (R05627, EC 3.6.1.27). Catalysed by undecaprenyl-diphosphatase: RM11_0435.
